DTTP biosynthesis in Mycobacterium helveticum

Class: Pyrimidine metabolism. Proteins placed by automatic annotation (unreviewed entries).

Member: thymidylate synthase (EC 2.1.1.45). Genes: thyA (FPZ47_11875, A0A557XTQ6)
  dUMP + (6R)-5,10-methylene-5,6,7,8-tetrahydrofolate = 7,8-dihydrofolate + dTMP [RHEA:12104]
Member: thymidylate synthase (FAD) (EC 2.1.1.148). Genes: thyX (FPZ47_19785, A0A557XI87)
  dUMP + (6R)-5,10-methylene-5,6,7,8-tetrahydrofolate + NADPH + H(+) = dTMP + (6S)-5,6,7,8-tetrahydrofolate + NADP(+) [RHEA:29043]
